Protein homeostasis > protein quality control > Hsp60 chaperone system > Hsp60-co-chaperone (Hsp20)
Eucalyptus grandis, MapMan bin assignment (PLAZA 5.0)

Identifier: 19.1.7.2
Parent bin: Protein homeostasis > protein quality control > Hsp60 chaperone system

Genes assigned to this bin (1):
- LOC104438010 (20 kDa chaperonin, chloroplastic)
